L-valine degradation in Pseudogymnoascus verrucosus

Class: Amino-acid degradation. Proteins placed by automatic annotation (unreviewed entries).

Member: 3-hydroxyisobutyrate dehydrogenase (EC 1.1.1.31). Genes: VE01_01367 (A0A1B8GWX9)
  3-hydroxy-2-methylpropanoate + NAD(+) = 2-methyl-3-oxopropanoate + NADH + H(+) [RHEA:17681]
